CTP biosynthesis via de novo pathway in Shimia thalassica

Class: Pyrimidine metabolism. Proteins placed by automatic annotation (unreviewed entries).

Sub-pathway: UDP from UMP (UMPK route)
Step 1 of 1: UMP kinase (EC 2.7.4.22). Genes: pyrH (PH7735_02415, A0A0P1IJF4)
  UMP + ATP = UDP + ADP [RHEA:24400]

Sub-pathway: CTP from UDP
Step 2 of 2: CTP synthase (glutamine hydrolyzing) (EC 6.3.4.2). Genes: pyrG (PH7735_02484, A0A0P1IJM9)
  UTP + L-glutamine + ATP + H2O = CTP + L-glutamate + ADP + phosphate + 2 H(+) [RHEA:26426]
  UTP + NH4(+) + ATP = CTP + ADP + phosphate + 2 H(+) [RHEA:16597]
  L-glutamine + H2O = L-glutamate + NH4(+) [RHEA:15889]
